Lipoprotein biosynthesis (N-acyl transfer) in Agromyces agglutinans

Class: Protein modification. Proteins placed by automatic annotation (unreviewed entries).

Member: apolipoprotein N-acyltransferase (EC 2.3.1.269). Genes: lnt (GE115_00800, A0A6I2F1E7)
  N-terminal S-1,2-diacyl-sn-glyceryl-L-cysteinyl-[lipoprotein] + a glycerophospholipid = N-acyl-S-1,2-diacyl-sn-glyceryl-L-cysteinyl-[lipoprotein] + a 2-acyl-sn-glycero-3-phospholipid + H(+) [RHEA:48228]
